Organism: Winogradskyella thalassocola. Proteins placed by automatic annotation (unreviewed entries).

Member: UDP-3-O-(3-hydroxymyristoyl)glucosamine N-acyltransferase (EC 2.3.1.191). Genes: lpxD (SAMN04489796_103251, A0A1G8DM02), lpxD (SAMN04489796_103298, A0A1G8DSG7)
  a UDP-3-O-[(3R)-3-hydroxyacyl]-alpha-D-glucosamine + a (3R)-hydroxyacyl-[ACP] = a UDP-2-N,3-O-bis[(3R)-3-hydroxyacyl]-alpha-D-glucosamine + holo-[ACP] + H(+) [RHEA:53836]

Pathway: LPS lipid A biosynthesis (bacterial outer membrane biogenesis) in Winogradskyella thalassocola.
